EMBL GEMs Bacillus fastidiosus NBRC 101226: Nucleotides and nucleic acids
Organism: Bacillus fastidiosus NBRC 101226
12 reactions and 8 genes.
The model file names no subsystems; reactions are grouped by the subsystem or pathway that their identifiers have in BiGG, VMH, KEGG or MetaCyc, so a group may be only a fragment of its pathway.

1. 3  nucleotidase  3  AMP, EC 3.1.3.6
   H2O + 3'-AMP -> Adenosine + Phosphate  (cytosol)
   Genes: WP_082800082.1

2. 3  nucleotidase  3  UMP, EC 3.1.3.6
   H2O + 3'-UMP -> Phosphate + Uridine  (cytosol)
   Genes: WP_082800082.1

3. 3  nucleotidase  3  cMP, EC 3.1.3.6
   H2O + 3'-cmp -> Cytidine + Phosphate  (cytosol)
   Genes: WP_082800082.1

4. 3  nucleotidase  guanosine 3  phosphate, EC 3.1.3.6
   H2O + 3'-GMP -> Guanosine + Phosphate  (cytosol)
   Genes: WP_082800082.1

5. NAD kinase  GTP, EC 2.7.1.23
   GTP + Nicotinamide adenine dinucleotide -> GDP + H+ + Nicotinamide adenine dinucleotide phosphate  (cytosol)
   Genes: BFA01S_RS18295 [WP_066234118_1]

6. NAD kinase  dATP, EC 2.7.1.23
   DATP + Nicotinamide adenine dinucleotide -> DADP + H+ + Nicotinamide adenine dinucleotide phosphate  (cytosol)
   Genes: BFA01S_RS18295 [WP_066234118_1]

7. NAD kinase  dGTP, EC 2.7.1.23
   DGTP + Nicotinamide adenine dinucleotide -> DGDP + H+ + Nicotinamide adenine dinucleotide phosphate  (cytosol)
   Genes: BFA01S_RS18295 [WP_066234118_1]

8. NAD kinase  dCTP, EC 2.7.1.23
   DCTP + Nicotinamide adenine dinucleotide -> DCDP + H+ + Nicotinamide adenine dinucleotide phosphate  (cytosol)
   Genes: BFA01S_RS18295 [WP_066234118_1]

9. NAD kinase  dTTP, EC 2.7.1.23
   DTTP + Nicotinamide adenine dinucleotide -> DTDP + H+ + Nicotinamide adenine dinucleotide phosphate  (cytosol)
   Genes: BFA01S_RS18295 [WP_066234118_1]

10. Phosphoribosylformylglycinamidine synthase, EC 6.3.5.3
   ATP + N2-Formyl-N1-(5-phospho-D-ribosyl)glycinamide + L-Glutamine + H2O -> ADP + 2-(Formamido)-N1-(5-phospho-D-ribosyl)acetamidine + L-Glutamate + 2 H+ + Phosphate  (cytosol)
   Genes: purS [WP_066230032_1] and purQ [WP_066230036_1] and purL [WP_066230039_1]

11. Phosphoribosylaminoimidazole synthetase, EC 6.3.3.1
   ATP + 2-(Formamido)-N1-(5-phospho-D-ribosyl)acetamidine -> ADP + 5-amino-1-(5-phospho-D-ribosyl)imidazole + H+ + Phosphate  (cytosol)
   Genes: purM [WP_066230045_1]

12. Uricase, EC 1.7.3.3
   2 H2O + O2 + Urate -> Allantoin + CO2 + Hydrogen peroxide  (cytosol)
   Genes: WP_066235361.1 or uraH [WP_066235693_1]

Genes: WP_082800082.1, BFA01S_RS18295, purM, purS, purQ, purL, WP_066235361.1, uraH